A KEGG organism pathway
Organism: Comamonas serinivorans (Prokaryotes > Bacteria > Betaproteobacteria > Comamonas)
Derived from the reference map by orthology, which does not show that the pathway is active here.

## Reaction sequence 1
(1) UDP => dUDP. dUDP + Thioredoxin disulfide + H2O <=> Thioredoxin + UDP (R02018, EC 1.17.4.1). Catalysed by ribonucleoside-diphosphate reductase alpha chain: CCO03_10940, CCO03_17385; ribonucleoside-diphosphate reductase beta chain: CCO03_10935.
(2) dUDP <=> dUTP. ATP + dUDP <=> ADP + dUTP (R02331, EC 2.7.4.6). Catalysed by nucleoside-diphosphate kinase: CCO03_13605.
(3) dUTP => dUMP. dUTP + H2O <=> dUMP + Diphosphate (R02100, EC 3.6.1.23). Catalysed by dUTP diphosphatase: CCO03_13245.
(4) dUMP => dTMP. dUMP + 5,10-Methylenetetrahydrofolate <=> Dihydrofolate + dTMP (R02101, EC 2.1.1.45). Catalysed by thymidylate synthase: CCO03_05470.
(5) dTMP => dTDP. ATP + dTMP <=> ADP + dTDP (R02094, EC 2.7.4.9). Catalysed by dTMP kinase: CCO03_12830.
(6) dTDP <=> dTTP. ATP + dTDP <=> ADP + dTTP (R02093, EC 2.7.4.6). Catalysed by nucleoside-diphosphate kinase: CCO03_13605.

## Reaction sequence 2
(1) UMP <=> UDP. ATP + UMP <=> ADP + UDP (R00158, EC 2.7.4.22). Catalysed by uridylate kinase: CCO03_14835.
(2) UDP <=> UTP. ATP + UDP <=> ADP + UTP (R00156, EC 2.7.4.6). Catalysed by nucleoside-diphosphate kinase: CCO03_13605.
(3) UTP => CTP. ATP + UTP + Ammonia <=> ADP + Orthophosphate + CTP (R00571, EC 6.3.4.2). Catalysed by CTP synthase: pyrG (CCO03_11150). Alternatively: ATP + UTP + L-Glutamine + H2O <=> ADP + Orthophosphate + CTP + L-Glutamate (R00573, EC 6.3.4.2). Catalysed by CTP synthase: pyrG.
(4) CTP <=> CDP. ATP + CDP <=> ADP + CTP (R00570, EC 2.7.4.6). Catalysed by nucleoside-diphosphate kinase: CCO03_13605.

## Reaction sequence 3
(1) ADP => dADP. dADP + Thioredoxin disulfide + H2O <=> Thioredoxin + ADP (R02017, EC 1.17.4.1). Catalysed by ribonucleoside-diphosphate reductase alpha chain: CCO03_10940, CCO03_17385; ribonucleoside-diphosphate reductase beta chain: CCO03_10935.
(2) dADP => dATP. ATP + dADP <=> ADP + dATP (R01137, EC 2.7.4.6). Catalysed by nucleoside-diphosphate kinase: CCO03_13605.
(3) New starting compound: GDP => dGDP. dGDP + Thioredoxin disulfide + H2O <=> GDP + Thioredoxin (R02019, EC 1.17.4.1). Catalysed by ribonucleoside-diphosphate reductase alpha chain: CCO03_10940, CCO03_17385; ribonucleoside-diphosphate reductase beta chain: CCO03_10935.
(4) dGDP => dGTP. ATP + dGDP <=> ADP + dGTP (R01857, EC 2.7.4.6). Catalysed by nucleoside-diphosphate kinase: CCO03_13605.
(5) New starting compound: CDP => dCDP. dCDP + Thioredoxin disulfide + H2O <=> Thioredoxin + CDP (R02024, EC 1.17.4.1). Catalysed by ribonucleoside-diphosphate reductase alpha chain: CCO03_10940, CCO03_17385; ribonucleoside-diphosphate reductase beta chain: CCO03_10935.
(6) dCDP <=> dCTP. ATP + dCDP <=> ADP + dCTP (R02326, EC 2.7.4.6). Catalysed by nucleoside-diphosphate kinase: CCO03_13605.
(7) New starting compound: UDP => dUDP. Reaction R02018 (CCO03_10940, CCO03_17385, CCO03_10935), as in step 1 of reaction sequence 1.
(8) dUDP <=> dUTP. Reaction R02331 (CCO03_13605), as in step 2 of reaction sequence 1.

## Reaction sequence 4
(1) L-Glutamine => Carbamoyl phosphate. 2 ATP + L-Glutamine + HCO3- + H2O <=> 2 ADP + Orthophosphate + L-Glutamate + Carbamoyl phosphate (R00575, EC 6.3.5.5). Catalysed by carbamoyl-phosphate synthase large subunit: carB (CCO03_14750); carbamoyl-phosphate synthase small subunit: CCO03_14765.
(2) Carbamoyl phosphate => N-Carbamoyl-L-aspartate. Carbamoyl phosphate + L-Aspartate <=> Orthophosphate + N-Carbamoyl-L-aspartate (R01397, EC 2.1.3.2). Catalysed by aspartate carbamoyltransferase catalytic subunit: CCO03_07440.
(3) N-Carbamoyl-L-aspartate <=> (S)-Dihydroorotate. (S)-Dihydroorotate + H2O <=> N-Carbamoyl-L-aspartate (R01993, EC 3.5.2.3). Catalysed by dihydroorotase: CCO03_07435, CCO03_15560.
(4) (S)-Dihydroorotate <=> Orotate. (S)-Dihydroorotate + Quinone <=> Orotate + Hydroquinone (R01868, EC 1.3.5.2). Catalysed by dihydroorotate dehydrogenase: CCO03_06150.
(5) Orotate + 5-Phospho-alpha-D-ribose 1-diphosphate <=> Orotidine 5'-phosphate. Orotidine 5'-phosphate + Diphosphate <=> Orotate + 5-Phospho-alpha-D-ribose 1-diphosphate (R01870, EC 2.4.2.10). Catalysed by orotate phosphoribosyltransferase: CCO03_00685.
(6) Orotidine 5'-phosphate => UMP. Orotidine 5'-phosphate <=> UMP + CO2 (R00965, EC 4.1.1.23). Catalysed by orotidine-5'-phosphate decarboxylase: CCO03_00730.

## Further reactions
3-Ureidopropionate => beta-Alanine. 3-Ureidopropionate + H2O <=> beta-Alanine + CO2 + Ammonia (R00905, EC 3.5.1.6). Catalysed by beta-ureidopropionase / N-carbamoyl-L-amino-acid hydrolase: CCO03_06575.
(R)-3-Ureidoisobutyrate => (R)-3-Amino-2-methylpropanoate. (R)-3-Ureidoisobutyrate + H2O <=> (R)-3-Amino-2-methylpropanoate + CO2 + Ammonia (R04666, EC 3.5.1.6). Catalysed by beta-ureidopropionase / N-carbamoyl-L-amino-acid hydrolase: CCO03_06575.
3-Oxopropanoate => 3-Hydroxypropanoate. 3-Hydroxypropanoate + NADP+ <=> 3-Oxopropanoate + NADPH + H+ (R09289, EC 1.1.1.-). Catalysed by 3-hydroxypropanoate dehydrogenase: CCO03_17400.
Uracil => UMP. UMP + Diphosphate <=> Uracil + 5-Phospho-alpha-D-ribose 1-diphosphate (R00966, EC 2.4.2.9). Catalysed by uracil phosphoribosyltransferase: CCO03_00070; pyrimidine operon attenuation protein / uracil phosphoribosyltransferase: CCO03_07445.
UMP => Uridine. UMP + H2O <=> Uridine + Orthophosphate (R00963, EC 3.1.3.5). Catalysed by 5'-nucleotidase: CCO03_07000; 5'/3'-nucleotidase: CCO03_14110.
Uridine <=> Uracil. Uridine + Orthophosphate <=> Uracil + alpha-D-Ribose 1-phosphate (R01876, EC 2.4.2.2). Catalysed by purine/pyrimidine-nucleoside phosphorylase: CCO03_16220.
dUMP => dUDP. ATP + dUMP <=> ADP + dUDP (R02098, EC 2.7.4.9). Catalysed by dTMP kinase: CCO03_12830.
dUMP => Deoxyuridine. dUMP + H2O <=> Deoxyuridine + Orthophosphate (R02102, EC 3.1.3.5). Catalysed by 5'-nucleotidase: CCO03_07000; 5'/3'-nucleotidase: CCO03_14110.
dTMP => Thymidine. dTMP + H2O <=> Thymidine + Orthophosphate (R01569, EC 3.1.3.5). Catalysed by 5'-nucleotidase: CCO03_07000; 5'/3'-nucleotidase: CCO03_14110.
Thymidine <=> Thymine + 2-Deoxy-D-ribose 1-phosphate. Thymidine + Orthophosphate <=> Thymine + 2-Deoxy-D-ribose 1-phosphate (R01570, EC 2.4.2.2). Catalysed by purine/pyrimidine-nucleoside phosphorylase: CCO03_16220.
dTTP => dTMP. dTTP + H2O <=> dTMP + Diphosphate (R11323, EC 3.6.1.-). Catalysed by nucleoside triphosphate pyrophosphatase: CCO03_10880.
UTP => UMP. UTP + H2O <=> UMP + Diphosphate (R00662, EC 3.6.1.-). Catalysed by nucleoside triphosphate pyrophosphatase: CCO03_10880.
CTP => CMP. CTP + H2O <=> CMP + Diphosphate (R00515, EC 3.6.1.-). Catalysed by nucleoside triphosphate pyrophosphatase: CCO03_10880.
Cytosine <=> Cytidine. Cytidine + Orthophosphate <=> Cytosine + alpha-D-Ribose 1-phosphate (R02296, EC 2.4.2.2). Catalysed by purine/pyrimidine-nucleoside phosphorylase: CCO03_16220.
CMP => Cytidine. CMP + H2O <=> Cytidine + Orthophosphate (R00511, EC 3.1.3.5). Catalysed by 5'-nucleotidase: CCO03_07000; 5'/3'-nucleotidase: CCO03_14110.
dCMP => Deoxycytidine. dCMP + H2O <=> Deoxycytidine + Orthophosphate (R01664, EC 3.1.3.5). Catalysed by 5'-nucleotidase: CCO03_07000; 5'/3'-nucleotidase: CCO03_14110.
2'-Deoxy-5-hydroxymethylcytidine-5'-diphosphate => 2'-Deoxy-5-hydroxymethylcytidine-5'-triphosphate. 2'-Deoxy-5-hydroxymethylcytidine-5'-diphosphate + ATP <=> 2'-Deoxy-5-hydroxymethylcytidine-5'-triphosphate + ADP (R00139, EC 2.7.4.6). Catalysed by nucleoside-diphosphate kinase: CCO03_13605.
dCTP => dUTP. dCTP + H2O <=> dUTP + Ammonia (R02325, EC 3.5.4.13). Catalysed by dCTP deaminase: CCO03_13365.
3'-UMP => Uridine. 3'-UMP + H2O <=> Uridine + Orthophosphate (R01877, EC 3.1.3.6). Catalysed by 5'/3'-nucleotidase: CCO03_14110.
3'-CMP => Cytidine. 3'-CMP + H2O <=> Cytidine + Orthophosphate (R02370, EC 3.1.3.6). Catalysed by 5'/3'-nucleotidase: CCO03_14110.

## Compounds on the reference map, across all species
UDP; DNA; RNA; CMP; CTP; L-Glutamine; UTP; Urea; beta-Alanine; UMP; Uracil; CDP; 5-Phospho-alpha-D-ribose 1-diphosphate; Carbamoyl phosphate; Thymine; Thymidine; 3-Oxopropanoate; dCMP; Orotate; Uridine; (S)-Dihydroorotate; dTDP; dTMP; dUMP; Cytosine; Malonate; 5,6-Dihydrouracil; N-Carbamoyl-L-aspartate; dCTP; dTTP; dUTP; Cytidine; Deoxyuridine; 2-Deoxy-D-ribose 1-phosphate; dCDP; Barbiturate; Deoxycytidine; 3',5'-Cyclic CMP; 3-Hydroxypropanoate; Orotidine 5'-phosphate; Pseudouridine 5'-phosphate; (R)-3-Amino-2-methylpropanoate; dUDP; 3'-UMP; Carbamate; Pseudouridine; Methylmalonate; 2',3'-Cyclic CMP; 2',3'-Cyclic UMP; 5-Methylcytosine; 3-Ureidopropionate; 5-Hydroxymethyldeoxycytidylate; 5-Methylbarbiturate; 3'-CMP; P1,P4-Bis(5'-uridyl) tetraphosphate; 2'-Deoxy-5-hydroxymethylcytidine-5'-diphosphate; 2'-Deoxy-5-hydroxymethylcytidine-5'-triphosphate; 3-Oxo-3-ureidopropanoate; (Z)-3-Ureidoacrylate peracid; (Z)-3-Peroxyaminoacrylate; Aminoacrylate; Ureidoacrylate; 3-Oxo-3-ureidoisobutyrate; (R)-5,6-Dihydrothymine; (R)-3-Ureidoisobutyrate; 3',5'-Cyclic UMP

This pathway is Pyrimidine metabolism - Comamonas serinivorans.
KEGG pathway cser00240
Class: Metabolism > Nucleotide metabolism

## Modules complete in this genome
Pyrimidine ribonucleotide biosynthesis, UMP => UDP/UTP,CDP/CTP (M00052)
Deoxyribonucleotide biosynthesis, ADP/GDP/CDP/UDP => dATP/dGTP/dCTP/dUTP (M00053)
Pyrimidine deoxyribonucleotide biosynthesis, UDP => dTTP (M00938)

## Related pathways
Pentose phosphate pathway; Arginine biosynthesis; Alanine, aspartate and glutamate metabolism; Valine, leucine and isoleucine degradation; beta-Alanine metabolism
